Organism: Bacillus manliponensis. Proteins placed by automatic annotation (unreviewed entries).

Member: phosphatidylglycerol--prolipoprotein diacylglyceryl transferase (EC 2.5.1.145). Genes: lgt (BAMA_00710, A0A073K1W5)
  L-cysteinyl-[prolipoprotein] + a 1,2-diacyl-sn-glycero-3-phospho-(1'-sn-glycerol) = an S-1,2-diacyl-sn-glyceryl-L-cysteinyl-[prolipoprotein] + sn-glycerol 1-phosphate + H(+) [RHEA:56712]

Pathway: lipoprotein biosynthesis (diacylglyceryl transfer) (protein modification) in Bacillus manliponensis.
